Purine synthesis in Lachnospiraceae nov ERR171274
Subsystem of AGORA2 Lachnospiraceae nov ERR171274, a genome-scale metabolic model of Lachnospiraceae nov ERR171274, version 2.01. It holds 11 reactions and 10 genes.
Reactions are grouped by the subsystem they have in other AGORA2 strains.

1. adenylsuccinate lyase, EC 4.3.2.2
   N6-(1,2-Dicarboxyethyl)-AMP <-> AMP + Fumarate  (cytoplasm)
   Genes: ERR171274.contigs.RAST.CDS.2411

2. adenylosuccinate lyase, EC 4.3.2.2
   (S)-2-[5-Amino-1-(5-phospho-D-ribosyl)imidazole-4-carboxamido]succinate <-> 5-Amino-1-(5-Phospho-D-ribosyl)imidazole-4-carboxamide + Fumarate  (cytoplasm)
   Genes: ERR171274.contigs.RAST.CDS.2411

3. Phosphoribosylaminoimidazolecarboxamide Formyltransferase, EC 2.1.2.3
   10-Formyltetrahydrofolate + 5-Amino-1-(5-Phospho-D-ribosyl)imidazole-4-carboxamide <-> 5-Formamido-1-(5-phospho-D-ribosyl)imidazole-4-carboxamide + 5,6,7,8-Tetrahydrofolate  (cytoplasm)
   Genes: ERR171274.contigs.RAST.CDS.3561 and ERR171274.contigs.RAST.CDS.3561

4. IMP Cyclohydrolase, EC 2.1.2.3, 3.5.4.10
   H2O + IMP <-> 5-Formamido-1-(5-phospho-D-ribosyl)imidazole-4-carboxamide  (cytoplasm)
   Genes: ERR171274.contigs.RAST.CDS.3561 and ERR171274.contigs.RAST.CDS.3561

5. Glutamine Phosphoribosyldiphosphate Amidotransferase, EC 2.4.2.14
   L-glutamine + H2O + 5-Phospho-alpha-D-ribose 1-diphosphate -> L-glutamate + Diphosphate + 5-Phospho-beta-D-ribosylamine  (cytoplasm)
   Genes: ERR171274.contigs.RAST.CDS.291 or ERR171274.contigs.RAST.CDS.4137

6. phosphoribosylglycinamide synthetase, EC 6.3.4.13
   ATP + Glycine + 5-Phospho-beta-D-ribosylamine -> ADP + N1-(5-Phospho-D-ribosyl)glycinamide + H+ + phosphate  (cytoplasm)
   Genes: ERR171274.contigs.RAST.CDS.3168

7. phosphoribosylglycinamide formyltransferase, irreversible, EC 2.1.2.2
   10-Formyltetrahydrofolate + N1-(5-Phospho-D-ribosyl)glycinamide -> N2-Formyl-N1-(5-phospho-D-ribosyl)glycinamide + H+ + 5,6,7,8-Tetrahydrofolate  (cytoplasm)
   Genes: ERR171274.contigs.RAST.CDS.3167

8. Phosphoribosylformylglycinamidine Synthase, EC 6.3.5.3
   ATP + N2-Formyl-N1-(5-phospho-D-ribosyl)glycinamide + L-glutamine + H2O -> ADP + 2-(Formamido)-N1-(5-phospho-D-ribosyl)acetamidine + L-glutamate + H+ + phosphate  (cytoplasm)
   Genes: ERR171274.contigs.RAST.CDS.539 and unknown gene and ERR171274.contigs.RAST.CDS.539

9. phosphoribosylaminoimidazole synthase, EC 6.3.3.1
   ATP + 2-(Formamido)-N1-(5-phospho-D-ribosyl)acetamidine -> ADP + 5-amino-1-(5-phospho-D-ribosyl)imidazole + 2 H+ + phosphate  (cytoplasm)
   Genes: ERR171274.contigs.RAST.CDS.3166

10. Phosphoribosylaminoimidazole carboxylase, EC 4.1.1.21
   5-amino-1-(5-phospho-D-ribosyl)imidazole + ATP + Bicarbonate -> 5-amino-1-(5-phospho-D-ribosyl)imidazole-4-carboxylate + ADP + H+ + phosphate  (cytoplasm)
   Genes: ERR171274.contigs.RAST.CDS.3165 and unknown gene

11. phosphoribosylaminoimidazolesuccinocarboxamide synthase, EC 6.3.2.6
   5-amino-1-(5-phospho-D-ribosyl)imidazole-4-carboxylate + L-aspartate + ATP -> (S)-2-[5-Amino-1-(5-phospho-D-ribosyl)imidazole-4-carboxamido]succinate + ADP + H+ + phosphate  (cytoplasm)
   Genes: ERR171274.contigs.RAST.CDS.2413